Alternate Carbon Metabolism in Streptomyces nanshensis SCSIO 10429
Subsystem of EMBL GEMs Streptomyces nanshensis SCSIO 10429, a genome-scale metabolic model of Streptomyces nanshensis SCSIO 10429. It holds 90 reactions and 104 genes.
The model file names no subsystems; reactions are grouped by the subsystem or pathway that their identifiers have in BiGG, VMH, KEGG or MetaCyc, so a group may be only a fragment of its pathway.

1. S-Propane-1,2-diol facilitated transport (12PPDt)
   (S)-Propane-1,2-diol [extracellular space] <=> (S)-Propane-1,2-diol [cytosol]
   Genes: WP_070018023.1

2. 2hh24dd hydratase (2HH24DDH1)
   H2O + 2-Hydroxyhepta-2-4-dienedioate => 2,4-Dihydroxyhept-2-enedioate  (cytosol)
   Genes: WP_070019983.1

3. 2,4-dihydroxyhept-2-ene-1,7-dioic acid aldolase (DHEDAA), EC 4.1.2.52
   2,4-Dihydroxyhept-2-enedioate => Pyruvate + Succinic semialdehyde  (cytosol)
   Genes: WP_070019955.1

4. 2-dehydro-3-deoxy-6-phosphogalactonate aldolase (DDPGALA), EC 4.1.2.55
   2-Dehydro-3-deoxy-D-galactonate 6-phosphate <=> Glyceraldehyde 3-phosphate + Pyruvate  (cytosol)

5. Methylisocitrate lyase (MCITL2), EC 4.1.3.30
   Methylisocitrate <=> Pyruvate + Succinate  (cytosol)
   Genes: WP_070016160.1

6. 3-oxoacid CoA-transferase (Succinyl-CoA: 3-methylbutanoate) (OCOAT2r)
   Succinyl-CoA + 3-Methylbutanoic acid <=> Succinate + Isovaleryl-CoA  (cytosol)

7. 4-methyl-2-oxopentaoate dehydrogenase (ferredoxin) (VOR1b)
   4-Methyl-2-oxopentanoate + Coenzyme A + Ferredoxin (oxidized form 4:2) <=> CO2 + H+ + Isovaleryl-CoA + Ferredoxin (reduced form 4:2)  (cytosol)

8. 3-methyl-2-oxopentanoate dehydrogenase (ferredoxin) (VOR3b)
   (S)-3-Methyl-2-oxopentanoate + Coenzyme A + Ferredoxin (oxidized form 4:2) <=> CO2 + H+ + 2-Methylbutanoyl-CoA + Ferredoxin (reduced form 4:2)  (cytosol)

9. 5-dehydro-D-gluconate reductase (5DGLCNR), EC 1.1.1.69
   5-Dehydro-D-gluconate + H+ + Nicotinamide adenine dinucleotide phosphate - reduced <=> D-Gluconate + Nicotinamide adenine dinucleotide phosphate  (cytosol)
   Genes: WP_070016703.1 or WP_070020323.1

10. Gluconokinase (GNK), EC 2.7.1.12
   ATP + D-Gluconate => 6-Phospho-D-gluconate + ADP + H+  (cytosol)
   Genes: WP_079132084.1

11. Arbutin 6-phosphate glucohydrolase (AB6PGH), EC 3.2.1.86
   Arbutin 6-phosphate + H2O => D-Glucose 6-phosphate + Hydroquinone  (cytosol)
   Genes: WP_070020236.1

12. Phosphoglucomutase (PGMT), EC 5.4.2.5
   D-Glucose 1-phosphate <=> D-Glucose 6-phosphate  (cytosol)
   Genes: WP_070015161.1 or WP_070016573.1

13. Alpha,alpha-trehalose-phosphate synthase (UDP-forming) (TRE6PS), EC 2.4.1.15
   D-Glucose 6-phosphate + UDPglucose => H+ + Alpha,alpha'-Trehalose 6-phosphate + UDP  (cytosol)
   Genes: WP_070018041.1

14. N-Acetylneuraminate lyase (ACNML), EC 4.1.3.3
   N-Acetylneuraminate => N-Acetyl-D-mannosamine + Pyruvate  (cytosol)
   Genes: WP_079132071.1

15. N-acetyl-D-mannosamine kinase (AMANK), EC 2.7.1.60
   N-Acetyl-D-mannosamine + ATP => N-Acetyl-D-mannosamine 6-phosphate + ADP + H+  (cytosol)

16. N-acetylmannosamine 6-phosphate epimerase (AMANAPEr), EC 5.1.3.9
   N-Acetyl-D-mannosamine 6-phosphate <=> N-Acetyl-D-glucosamine 6-phosphate  (cytosol)

17. N-acetylglucosamine-6-phosphate deacetylase (AGDC), EC 3.5.1.25
   N-Acetyl-D-glucosamine 6-phosphate + H2O => Acetate + D-Glucosamine 6-phosphate  (cytosol)
   Genes: WP_070020206.1

18. Glucosamine-6-phosphate deaminase (G6PDA), EC 3.5.99.6
   D-Glucosamine 6-phosphate + H2O => D-Fructose 6-phosphate + Ammonium  (cytosol)
   Genes: WP_070020029.1

19. Mannose-6-phosphate isomerase (MAN6PI), EC 5.3.1.8
   D-Mannose 6-phosphate <=> D-Fructose 6-phosphate  (cytosol)
   Genes: WP_070016835.1 or WP_070019802.1

20. Alcohol dehydrogenase (methanol) (ALCD1), EC 1.1.1.244
   Methanol + Nicotinamide adenine dinucleotide <=> Formaldehyde + H+ + Nicotinamide adenine dinucleotide - reduced  (cytosol)
   Genes: WP_070017938.1

21. Alcohol dehydrogenase (glycerol) (ALCD19), EC 1.1.1.72
   D-Glyceraldehyde + H+ + Nicotinamide adenine dinucleotide - reduced <=> Glycerol + Nicotinamide adenine dinucleotide  (cytosol)
   Genes: WP_070017938.1 or WP_070020514.1

22. Glycerol kinase (GLYK), EC 2.7.1.30
   ATP + Glycerol => ADP + Glycerol 3-phosphate + H+  (cytosol)
   Genes: WP_070017243.1 or WP_070018312.1

23. Alcohol dehydrogenase (butanol) (ALCD4), EC 1.1.1, 1.1.1.-
   Nicotinamide adenine dinucleotide + Butanol <=> Butanal + H+ + Nicotinamide adenine dinucleotide - reduced  (cytosol)
   Genes: WP_070017938.1

24. Aldehyde dehydrogenase (butanal, NAD) (ALDD4)
   Butanal + H2O + Nicotinamide adenine dinucleotide => Butyrate (n-C4:0) + 2 H+ + Nicotinamide adenine dinucleotide - reduced  (cytosol)
   Genes: WP_070016950.1 or WP_070017626.1

25. Aldehyde dehydrogenase (phenylacetaldehyde, NAD) (ALDD19xr), EC 1.2.1.5
   H2O + Nicotinamide adenine dinucleotide + Phenylacetaldehyde <=> 2 H+ + Nicotinamide adenine dinucleotide - reduced + Phenylacetic acid  (cytosol)
   Genes: WP_070015220.1

26. Phenylacetate-CoA ligase (PACCOAL), EC 6.2.1.30
   ATP + Coenzyme A + Phenylacetic acid => AMP + Phenylacetyl-CoA + Diphosphate  (cytosol)
   Genes: WP_070017480.1 or WP_079132049.1

27. Ring 1,2-phenylacetyl-CoA epoxidase (NADPH) (PACCOAE)
   H+ + Nicotinamide adenine dinucleotide phosphate - reduced + O2 + Phenylacetyl-CoA => H2O + Nicotinamide adenine dinucleotide phosphate + Ring 1,2-epoxyphenylacetyl-CoA  (cytosol)
   Genes: WP_070015051.1 and WP_070015053.1 and WP_070015055.1 and WP_070015068.1 and WP_079131766.1

28. Ring 1,2-epoxyphenylacetyl-CoA isomerase (oxepin-CoA forming) (REPHACCOAI)
   Ring 1,2-epoxyphenylacetyl-CoA <=> 2-oxepin-2(3H)-ylideneacetyl-CoA  (cytosol)
   Genes: WP_070020824.1

29. Oxepin-CoA hydrolase/ 3-oxo-5,6-dehydrosuberyl-CoA semialdehyde dehydrogenase (NADP+) (OXCOAHDH)
   2-oxepin-2(3H)-ylideneacetyl-CoA + 2 H2O + Nicotinamide adenine dinucleotide phosphate => 3-oxo-5,6-dehydrosuberyl-CoA + 2 H+ + Nicotinamide adenine dinucleotide phosphate - reduced  (cytosol)

30. 3-oxo-5,6-dehydrosuberyl-CoA thiolase (OXDHCOAT), EC 2.3.1.223
   3-oxo-5,6-dehydrosuberyl-CoA + Coenzyme A => 2,3-dehydroadipyl-CoA + Acetyl-CoA  (cytosol)
   Genes: (WP_070016611.1 and WP_070020824.1) or (WP_070017183.1 and WP_070020824.1)

31. 2,3-dehydroadipyl-CoA hydratase (DHACOAH), EC 4.2.1.17
   2,3-dehydroadipyl-CoA + H2O <=> (3S)-3-Hydroxyadipyl-CoA  (cytosol)
   Genes: WP_070016613.1 or WP_079131669.1

32. 3-hydroxyadipyl-CoA dehydrogenase (NAD+) (HADPCOADH3), EC 1.1.1.35
   (3S)-3-Hydroxyadipyl-CoA + Nicotinamide adenine dinucleotide <=> H+ + Nicotinamide adenine dinucleotide - reduced + 3-Oxoadipyl-CoA  (cytosol)

33. Aldehyde dehydrogenase (propanal, NADP) (ALDD3y)
   H2O + Nicotinamide adenine dinucleotide phosphate + Propanal => 2 H+ + Nicotinamide adenine dinucleotide phosphate - reduced + Propionate (n-C3:0)  (cytosol)
   Genes: WP_070020502.1

34. Propionate kinase (PPAKr), EC 2.7.2.15
   ADP + Propanoyl phosphate <=> ATP + Propionate (n-C3:0)  (cytosol)
   Genes: WP_070019850.1

35. Allantoate amidohydrolase (ALLTAMH), EC 3.5.3.9
   Allantoate + 2 H+ + 2 H2O => CO2 + 2 Ammonium + (-)-Ureidoglycolate  (cytosol)
   Genes: WP_070020311.1

36. Arginine deiminase (ARGDr), EC 3.5.3.6
   L-Arginine + H2O => L-Citrulline + Ammonium  (cytosol)
   Genes: WP_070020008.1 or WP_070020366.1

37. 6-phospho-beta-glucosidase (BGLA1)
   H2O + 6pgg c => D-Glucose 6-phosphate + D-Glucose  (cytosol)
   Genes: WP_070020236.1

38. Xylose isomerase (XYLI2), EC 5.3.1.5
   D-Glucose <=> D-Fructose  (cytosol)
   Genes: WP_079132804.1

39. Hexokinase (D-fructose:ATP) (HEX7), EC 2.7.1.4
   ATP + D-Fructose => ADP + D-Fructose 6-phosphate + H+  (cytosol)
   Genes: WP_070020451.1 or WP_079132822.1

40. 3,5-cyclic-nucleotide phosphodiesterase (CDGUNPD)
   H2O + Cyclic diguanosine monophosphate => H+ + 5-Phosphoguanylyl(3->5)guanosine  (cytosol)
   Genes: WP_070014556.1 or WP_070015455.1 or WP_070016200.1 or WP_070017764.1 or WP_079132318.1

41. Deoxyribokinase (DRBK), EC 2.7.1.15
   ATP + Deoxyribose => 2-Deoxy-D-ribose 5-phosphate + ADP + H+  (cytosol)

42. Deoxyribose-phosphate aldolase (DRPA), EC 4.1.2.4
   2-Deoxy-D-ribose 5-phosphate => Acetaldehyde + Glyceraldehyde 3-phosphate  (cytosol)
   Genes: WP_070016959.1

43. Aldehyde dehydrogenase (acetaldehyde, NAD) (ALDD2x), EC 1.2.1.5
   Acetaldehyde + H2O + Nicotinamide adenine dinucleotide => Acetate + 2 H+ + Nicotinamide adenine dinucleotide - reduced  (cytosol)
   Genes: WP_070016227.1 or WP_070016950.1 or WP_070017551.1 or WP_070017626.1 or WP_070019560.1 or WP_070020502.1 or (WP_070019560.1 and WP_070020515.1)

44. Aldehyde dehydrogenase (acetaldehyde, NADP) (ALDD2y), EC 1.2.1.5
   Acetaldehyde + H2O + Nicotinamide adenine dinucleotide phosphate => Acetate + 2 H+ + Nicotinamide adenine dinucleotide phosphate - reduced  (cytosol)
   Genes: WP_070020502.1

45. D(-)-tartrate dehydratase (DTARTD), EC 4.2.1.81
   D-tartrate => H2O + Oxaloacetate  (cytosol)
   Genes: WP_070016196.1

46. 2-methylcitrate synthase (MCITS), EC 2.3.3.5
   H2O + Oxaloacetate + Propanoyl-CoA => 2-Methylcitrate + Coenzyme A + H+  (cytosol)

47. 2-methylcitrate dehydratase (MCITD), EC 4.2.1.79
   2-Methylcitrate => Cis-2-Methylaconitate + H2O  (cytosol)
   Genes: WP_070016161.1

48. 2-methylisocitrate dehydratase (MICITDr), EC 4.2.1.99
   Cis-2-Methylaconitate + H2O <=> Methylisocitrate  (cytosol)
   Genes: WP_070020858.1

49. L-fucose isomerase (FCI), EC 5.3.1.3
   L-Fucose <=> L-fuculose  (cytosol)
   Genes: WP_079132061.1

50. L-fuculokinase (FCLK), EC 2.7.1.51
   ATP + L-fuculose => ADP + L-Fuculose 1-phosphate + H+  (cytosol)

51. L-fuculose 1-phosphate aldolase (FCLPA), EC 4.1.2.17
   L-Fuculose 1-phosphate <=> Dihydroxyacetone phosphate + L-Lactaldehyde  (cytosol)
   Genes: WP_070018195.1 or WP_070019966.1

52. Rhamnulose-1-phosphate aldolase (RMPA), EC 4.1.2.19
   L-Rhamnulose 1-phosphate <=> Dihydroxyacetone phosphate + L-Lactaldehyde  (cytosol)

53. Lactaldehyde dehydrogenase (LCADi), EC 1.2.1.22
   H2O + L-Lactaldehyde + Nicotinamide adenine dinucleotide => 2 H+ + L-Lactate + Nicotinamide adenine dinucleotide - reduced  (cytosol)
   Genes: WP_070016950.1 or WP_070017626.1 or WP_070020502.1 or WP_070020514.1

54. Formyl-CoA Transferase (FORCT), EC 2.8.3.16
   Formyl-CoA + Oxalate <=> Formate + Oxalyl-CoA  (cytosol)
   Genes: WP_079132247.1

55. Galactonate dehydratase (GALCTND), EC 4.2.1.6
   D-Galactonate => 2-Dehydro-3-deoxy-D-galactonate + H2O  (cytosol)
   Genes: WP_070019215.1

56. 2-dehydro-3-deoxygalactonokinase (DDGALK), EC 2.7.1.58
   2-Dehydro-3-deoxy-D-galactonate + ATP => 2-Dehydro-3-deoxy-D-galactonate 6-phosphate + ADP + H+  (cytosol)

57. Glucarate dehydratase (GLCRD), EC 4.2.1.40
   D-Glucarate => 5-Dehydro-4-deoxy-D-glucarate + H2O  (cytosol)
   Genes: WP_079132596.1

58. 5-dehydro-4-deoxyglucarate aldolase (GLCRAL), EC 4.1.2.20
   5-Dehydro-4-deoxy-D-glucarate => 2-Hydroxy-3-oxopropanoate + Pyruvate  (cytosol)

59. Hydroxypyruvate isomerase (HPYRI), EC 5.3.1.22
   Hydroxypyruvate <=> 2-Hydroxy-3-oxopropanoate  (cytosol)
   Genes: WP_070016153.1 or WP_070020726.1

60. Tartronate semialdehyde reductase (TRSARr), EC 1.1.1.60
   2-Hydroxy-3-oxopropanoate + H+ + Nicotinamide adenine dinucleotide - reduced <=> (R)-Glycerate + Nicotinamide adenine dinucleotide  (cytosol)
   Genes: WP_070020725.1

61. Glucuronate isomerase (D-glucuronate) (GUI1), EC 5.3.1.12
   D-Glucuronate <=> D-Fructuronate  (cytosol)

62. Mannonate oxidoreductase (MANAO), EC 1.1.1.57
   D-Mannonate + Nicotinamide adenine dinucleotide <=> D-Fructuronate + H+ + Nicotinamide adenine dinucleotide - reduced  (cytosol)
   Genes: WP_070020525.1

63. Hydroxypyruvate reductase (NADH) (HPYRRx), EC 1.1.1.81
   H+ + Hydroxypyruvate + Nicotinamide adenine dinucleotide - reduced => (R)-Glycerate + Nicotinamide adenine dinucleotide  (cytosol)
   Genes: WP_079131946.1

64. L-idonate 5-dehydrogenase (IDOND), EC 1.1.1.366
   5-Dehydro-D-gluconate + H+ + Nicotinamide adenine dinucleotide - reduced <=> L-Idonate + Nicotinamide adenine dinucleotide  (cytosol)
   Genes: WP_079132819.1

65. L-indonate 5-dehydrogenase (NADP) (IDOND2), EC 1.1.1.264
   5-Dehydro-D-gluconate + H+ + Nicotinamide adenine dinucleotide phosphate - reduced => L-Idonate + Nicotinamide adenine dinucleotide phosphate  (cytosol)
   Genes: WP_079132819.1

66. Ketoinositol reductase (INOSR)
   Myo-Inositol + Nicotinamide adenine dinucleotide phosphate <=> H+ + Nicotinamide adenine dinucleotide phosphate - reduced + 2-Inosose  (cytosol)
   Genes: WP_070015855.1 or WP_079132282.1

67. B-galactosidase (LACZ), EC 3.2.1.23
   H2O + Lactose => D-Galactose + D-Glucose  (cytosol)
   Genes: WP_070020304.1 or WP_070020454.1 or WP_079132529.1

68. Galactokinase (GALKr), EC 2.7.1.6
   ATP + D-Galactose <=> ADP + Alpha-D-Galactose 1-phosphate + H+  (cytosol)
   Genes: WP_070020189.1

69. B-galactosidase (LACZpp), EC 3.2.1.23
   H2O + Lactose => D-Galactose + D-Glucose  (periplasm)
   Genes: WP_070020454.1

70. Methylmalonyl-CoA mutase (MMM)
   Succinyl-CoA => (S)-Methylmalonyl-CoA  (cytosol)
   Genes: WP_070016076.1

71. Methylmalonyl-CoA epimerase (MME), EC 5.1.99.1
   (R)-Methylmalonyl-CoA <=> (S)-Methylmalonyl-CoA  (cytosol)
   Genes: WP_070016749.1 or WP_079132698.1

72. Methylmalonyl-CoA mutase (MMM2), EC 5.4.99.2
   Succinyl-CoA => (R)-Methylmalonyl-CoA  (cytosol)
   Genes: WP_070016076.1 or WP_070016791.1 or (WP_070015931.1 and WP_070020385.1)

73. D-mannonate hydrolyase (MNNH), EC 4.2.1.8
   D-Mannonate => 2-Dehydro-3-deoxy-D-gluconate + H2O  (cytosol)

74. 2-dehydro-3-deoxygluconokinase (DDGLK), EC 2.7.1.45
   2-Dehydro-3-deoxy-D-gluconate + ATP => 2-Dehydro-3-deoxy-D-gluconate 6-phosphate + ADP + H+  (cytosol)

75. Phosphoglycolate phosphatase (PGLYCP), EC 3.1.3.18
   2-Phosphoglycolate + H2O => Glycolate + Phosphate  (cytosol)
   Genes: WP_070020069.1 or WP_079132669.1

76. Glycolate oxidase (GLYCTO2)
   Glycolate + Ubiquinone-8 => Glyoxylate + Ubiquinol-8  (cytosol)
   Genes: WP_070017024.1

77. Glycolate oxidase (GLYCTO3)
   Glycolate + Menaquinone 8 => Glyoxylate + Menaquinol 8  (cytosol)
   Genes: WP_070017024.1

78. Glycolate oxidase (GLYCTO4)
   2-Demethylmenaquinone 8 + Glycolate => 2-Demethylmenaquinol 8 + Glyoxylate  (cytosol)
   Genes: WP_070017024.1

79. Phosphomannomutase (PMANM), EC 5.4.2.8
   D-Mannose 1-phosphate <=> D-Mannose 6-phosphate  (cytosol)
   Genes: WP_070016954.1 or WP_070017435.1 or WP_070017516.1 or WP_070019510.1

80. Mannose 6-phosphate phosphatase (MN6PP)
   H2O + D-Mannose 6-phosphate => D-Mannose + Phosphate  (cytosol)
   Genes: WP_079132401.1

81. Hexokinase (D-mannose:ATP) (HEX4), EC 2.7.1.7
   ATP + D-Mannose => ADP + H+ + D-Mannose 6-phosphate  (cytosol)
   Genes: WP_070020451.1

82. Phosphopentomutase (PPM), EC 5.4.2, 5.4.2.2, 5.4.2.7
   Alpha-D-Ribose 1-phosphate <=> Alpha-D-Ribose 5-phosphate  (cytosol)
   Genes: WP_079132640.1

83. Phosphate acetyltransferase (PTA2), EC 2.3.1.8
   Phosphate + Propanoyl-CoA => Coenzyme A + Propanoyl phosphate  (cytosol)

84. Ribokinase (RBK), EC 2.7.1.15
   ATP + D-Ribose => ADP + H+ + Alpha-D-Ribose 5-phosphate  (cytosol)
   Genes: WP_079131671.1 or WP_079132766.1

85. L-rhamnose isomerase (RMI), EC 5.3.1.14
   L-Rhamnose <=> L-Rhamnulose  (cytosol)
   Genes: WP_070019614.1

86. Rhamnulokinase (RMK), EC 2.7.1.5
   ATP + L-Rhamnulose => ADP + H+ + L-Rhamnulose 1-phosphate  (cytosol)
   Genes: WP_070019610.1

87. Taurine dioxygenase (TAUDO), EC 1.14.11.17
   2-Oxoglutarate + O2 + Taurine => Aminoacetaldehyde + CO2 + H+ + Sulfite + Succinate  (cytosol)
   Genes: WP_079132163.1

88. UDPglucose 4-epimerase (UDPG4E), EC 5.1.3.2
   UDPglucose <=> UDPgalactose  (cytosol)
   Genes: WP_070015157.1 or WP_070015754.1 or WP_070016155.1 or WP_070018771.1 or WP_070020375.1 or WP_070020618.1

89. Xylose isomerase (XYLI1), EC 5.3.1.5
   D-Xylose <=> D-Xylulose  (cytosol)
   Genes: WP_079132804.1

90. Xylulokinase (XYLK), EC 2.7.1.17
   ATP + D-Xylulose => ADP + H+ + D-Xylulose 5-phosphate  (cytosol)
   Genes: WP_070016145.1 or WP_070016363.1 or WP_070019429.1 or WP_070020577.1